Organism: Phyllostachys edulis
Source: MapMan bin assignment (PLAZA 5.0)

Genes assigned to this bin (5):
PH02Gene21903, PH02Gene45829, PH02Gene25853, PH02Gene30618, PH02Gene21904

MapMan bin: Protein translocation > nucleus > nucleocytoplasmic transport > cargo receptor activities > import karyopherin (IMB5)
Identifier: 23.5.1.2.6
Parent bin: Protein translocation > nucleus > nucleocytoplasmic transport > cargo receptor activities
